Organism: Chromochloris zofingiensis
Source: CzofingiensisCyc enzyme list, placed on PMN pathways by enzyme name (computationally predicted pathway/genome database)

Reactions in order:
1. L-serine <=> D-serine (EC 5.1.1.10, 5.1.1.18)
   enzyme: serine racemase, encoded by Cz04g10260
2. D-serine => 2-aminoprop-2-enoate + H2O
   enzyme: D-serine ammonia-lyase (pyruvate-forming), encoded by Cz04g10260
3. 2-aminoprop-2-enoate => 2-iminopropanoate (spontaneous)
4. 2-iminopropanoate + H2O => pyruvate + ammonium (EC 3.5.99.10; spontaneous)
   enzyme: 2-iminopropanoate deaminase, encoded by Cz07g19070

Genes (2): Cz04g10260, Cz07g19070

The pathway described above is: D-serine metabolism

Identifier: PWY-6196
Synonyms: serine racemization; D serine biosynthesis
Pathway class: D-Amino Acid Degradation; Other Amino Acid Biosynthesis
Sub-pathways: D-serine degradation
Linked pathways: L-serine -> L-serine biosynthesis I
Evidence in the reference record: experimental
References: PMID 19249065

Summary (from the reference record of this pathway):
D-Amino acids are synthesized by amino acid racemases that catalyze the racemization of L- and D-amino acids, and a number of the enzymes such as alanine, aspartate, glutamate, serine, and phenylalanine racemase have been isolated and their genes cloned from microorganisms. Serine racemase is a unique enzyme discovered in eukaryotes, which requires pyridoxal 5-phosphate (PLP) as a coenzyme [PMID 19249065]. In plants, a number of D-amino acids such as D-alanine, D-aspartate, and D-glutamate were detected in pea seedlings barley grain, blossoms of hops and tobacco leaves.
